Organism: Citrus sinensis. Proteins placed by automatic annotation (unreviewed entries).

Other members. Genes: CISIN_1g012763mg (A0A067ENB7), CISIN_1g040843mg (A0A067EYY2), CISIN_1g016642mg (A0A067FHN0), CISIN_1g0167812mg (A0A067G5T1)

Pathway: polyunsaturated fatty acid biosynthesis (lipid metabolism) in Citrus sinensis.
